Organism: Oryza sativa Kitaake
Source: MapMan bin assignment (PLAZA 5.0)

Fatty acyl omega-hydroxylase (3):
OsKitaake01g403900, OsKitaake04g223700, OsKitaake02g279500

Fatty acyl in-chain hydroxylase (1):
OsKitaake04g117900

Very-long-chain fatty acyl omega-hydroxylase (1):
OsKitaake10g137900

Omega-hydroxy fatty acyl dehydrogenase (2):
OsKitaake08g145200, OsKitaake09g072600

Monoacylglyceryl ester monomer biosynthesis (2):
OsKitaake05g185700, OsKitaake01g404100

Acyl-reduction pathway (9):
OsKitaake07g144700, OsKitaake04g088900, OsKitaake01g340200, OsKitaake09g204500, OsKitaake08g247900, OsKitaake08g106500, OsKitaake01g340300, OsKitaake01g280100, OsKitaake05g257300

Alkane-forming pathway (15):
OsKitaake10g160100 OsKitaake09g106000 OsKitaake12g073000 OsKitaake04g194400 OsKitaake06g236600 OsKitaake02g062100 OsKitaake02g380700 OsKitaake03g342700 OsKitaake01g489501 OsKitaake02g251400 OsKitaake05g007200 OsKitaake01g375900 OsKitaake02g268400 OsKitaake10g128600 OsKitaake05g214300

MapMan bin: Cell wall organisation > cutin and suberin > cuticular lipid formation
Identifier: 21.9.1
Parent bin: Cell wall organisation > cutin and suberin
Child terms with annotated genes: Cell wall organisation > cutin and suberin > cuticular lipid formation > fatty acyl omega-hydroxylase (CYP86A) (3); Cell wall organisation > cutin and suberin > cuticular lipid formation > fatty acyl in-chain hydroxylase (1); Cell wall organisation > cutin and suberin > cuticular lipid formation > very-long-chain fatty acyl omega-hydroxylase (CYP86B) (1); Cell wall organisation > cutin and suberin > cuticular lipid formation > omega-hydroxy fatty acyl dehydrogenase (2); Cell wall organisation > cutin and suberin > cuticular lipid formation > monoacylglyceryl ester monomer biosynthesis (2); Cell wall organisation > cutin and suberin > cuticular lipid formation > acyl-reduction pathway (9); Cell wall organisation > cutin and suberin > cuticular lipid formation > alkane-forming pathway (15)
